N-acetylneuraminate metabolism in Cyprinodon variegatus

Class: Amino-sugar metabolism. Proteins placed by automatic annotation (unreviewed entries).

Member: N-acylneuraminate cytidylyltransferase (EC 2.7.7.43). Genes: ENSCVAG00000004103.1 (A0A3Q2CD93), ENSCVAG00000004117.1 (A0A3Q2CDL3), ENSCVAG00000020183.1 (A0A3Q2EF22)
  an N-acylneuraminate + CTP = a CMP-N-acyl-beta-neuraminate + diphosphate [RHEA:11344]
Member: CMP-N-acetylneuraminate monooxygenase (EC 1.14.18.2). Genes: ENSCVAG00000001810.1 (A0A3Q2C865)
  CMP-N-acetyl-beta-neuraminate + 2 Fe(II)-[cytochrome b5] + O2 + 2 H(+) = CMP-N-glycoloyl-beta-neuraminate + 2 Fe(III)-[cytochrome b5] + H2O [RHEA:16145]
